D-galacturonate degradation I

Organism: Rhodobacter sphaeroides 2.4.1
Source: GCF_000012905Cyc 28.1 (computationally predicted pathway/genome database)

Steps:
1. aldehydo-D-galacturonate => D-tagaturonate (EC 5.3.1.12; GALACTUROISOM-RXN)
   enzyme: uronate isomerase, encoded by uxaC (RSP_0488)
2. H+ + NADH + D-tagaturonate => NAD+ + D-altronate (EC 1.1.1.58; ALTRO-OXIDOREDUCT-RXN)
   enzyme: Putative altronate dehydrogenase, encoded by RSP_1609
3. D-altronate => H2O + 2-dehydro-3-deoxy-D-gluconate (EC 4.2.1.7; ALTRODEHYDRAT-RXN)
   enzyme: altronate hydrolase, encoded by RSP_1610
4. 2-dehydro-3-deoxy-D-gluconate + ATP => H+ + 2-dehydro-3-deoxy-D-gluconate 6-phosphate + ADP (EC 2.7.1.178, 2.7.1.45; DEOXYGLUCONOKIN-RXN)
   no enzyme is linked to this step in the database
5. 2-dehydro-3-deoxy-D-gluconate 6-phosphate => D-glyceraldehyde 3-phosphate + pyruvate (EC 4.1.2.55, 4.1.2.14; KDPGALDOL-RXN)
   enzyme: 2-keto-3-deoxy-phosphogluconate aldolase, encoded by eda (RSP_2645)

Genes (4): uxaC, RSP_1609, RSP_1610, eda

Identifier: GALACTUROCAT-PWY
Synonyms: D-galacturonate catabolism; D-galacturonate degradation
Pathway class: D-Galacturonate Degradation
Linked pathways: pyruvate -> pyruvate decarboxylation to acetyl CoA
Evidence: computational
